IMP biosynthesis via salvage pathway in Streptomyces mangrovi

Class: Purine metabolism. Proteins placed by automatic annotation (unreviewed entries).

Sub-pathway: IMP from hypoxanthine
Step 1 of 1: hypoxanthine phosphoribosyltransferase (EC 2.4.2.8). Genes: SAMN05192584_12650 (A0A1I4KB17)
  IMP + diphosphate = hypoxanthine + 5-phospho-alpha-D-ribose 1-diphosphate [RHEA:17973]
  GMP + diphosphate = guanine + 5-phospho-alpha-D-ribose 1-diphosphate [RHEA:25424]
